Pathway: Terpenoid backbone biosynthesis - Pandoraea sp. NE5
KEGG pathway pann00900
Organism: Pandoraea sp. NE5 (Prokaryotes > Bacteria > Betaproteobacteria > Pandoraea)
The steps and any description are KEGG's general ones. This genome's genes are matched to them by orthology.
Class: Metabolism > Metabolism of terpenoids and polyketides

C5 isoprenoid biosynthesis, non-mevalonate pathway (module M00096, partly present)
(1) D-Glyceraldehyde 3-phosphate + Pyruvate <=> 1-Deoxy-D-xylulose 5-phosphate. Pyruvate + D-Glyceraldehyde 3-phosphate <=> 1-Deoxy-D-xylulose 5-phosphate + CO2 (R05636, EC 2.2.1.7). Catalysed by 1-deoxy-D-xylulose-5-phosphate synthase: dxs_1 (PanNE5_00530), dxs_2 (PanNE5_30290).
(2) 1-Deoxy-D-xylulose 5-phosphate => 2-C-Methyl-D-erythritol 4-phosphate. 2-C-Methyl-D-erythritol 4-phosphate + NADP+ <=> 1-Deoxy-D-xylulose 5-phosphate + NADPH + H+ (R05688, EC 1.1.1.267). Catalysed by 1-deoxy-D-xylulose-5-phosphate reductoisomerase: dxr (PanNE5_39080).
(3) 2-C-Methyl-D-erythritol 4-phosphate => 4-(Cytidine 5'-diphospho)-2-C-methyl-D-erythritol. 2-C-Methyl-D-erythritol 4-phosphate + CTP <=> 4-(Cytidine 5'-diphospho)-2-C-methyl-D-erythritol + Diphosphate (R05633, EC 2.7.7.60). Catalysed by 2-C-methyl-D-erythritol 4-phosphate cytidylyltransferase: ispD (PanNE5_33910).
(4) 4-(Cytidine 5'-diphospho)-2-C-methyl-D-erythritol => 2-Phospho-4-(cytidine 5'-diphospho)-2-C-methyl-D-erythritol. 4-(Cytidine 5'-diphospho)-2-C-methyl-D-erythritol + ATP <=> 2-Phospho-4-(cytidine 5'-diphospho)-2-C-methyl-D-erythritol + ADP (R05634, EC 2.7.1.148). Catalysed by 4-diphosphocytidyl-2-C-methyl-D-erythritol kinase: ispE (PanNE5_08530).
(5) 2-Phospho-4-(cytidine 5'-diphospho)-2-C-methyl-D-erythritol => 2-C-Methyl-D-erythritol 2,4-cyclodiphosphate. 2-Phospho-4-(cytidine 5'-diphospho)-2-C-methyl-D-erythritol <=> 2-C-Methyl-D-erythritol 2,4-cyclodiphosphate + CMP (R05637, EC 4.6.1.12). Catalysed by 2-C-methyl-D-erythritol 2,4-cyclodiphosphate synthase: ispF (PanNE5_33920).
(6) 2-C-Methyl-D-erythritol 2,4-cyclodiphosphate => 1-Hydroxy-2-methyl-2-butenyl 4-diphosphate. 2-C-Methyl-D-erythritol 2,4-cyclodiphosphate + 2 Reduced ferredoxin <=> 1-Hydroxy-2-methyl-2-butenyl 4-diphosphate + H2O + 2 Oxidized ferredoxin (R08689, EC 1.17.7.1). Catalysed by (E)-4-hydroxy-3-methylbut-2-enyl-diphosphate synthase: ispG (PanNE5_41070). Alternatively: 1-Hydroxy-2-methyl-2-butenyl 4-diphosphate + H2O + Oxidized flavodoxin <=> 2-C-Methyl-D-erythritol 2,4-cyclodiphosphate + Reduced flavodoxin (R10859, EC 1.17.7.3). Catalysed by (E)-4-hydroxy-3-methylbut-2-enyl-diphosphate synthase: ispG.
(7) 1-Hydroxy-2-methyl-2-butenyl 4-diphosphate => Isopentenyl diphosphate. 1-Hydroxy-2-methyl-2-butenyl 4-diphosphate + 2 Reduced ferredoxin + 2 H+ <=> Isopentenyl diphosphate + 2 Oxidized ferredoxin + H2O (R05884, EC 1.17.7.4). Catalysed by 4-hydroxy-3-methylbut-2-en-1-yl diphosphate reductase: ispH2 (PanNE5_00560), ispH1 (PanNE5_24350).
(8) Isopentenyl diphosphate <=> Dimethylallyl diphosphate. Reaction R01123. No gene is listed for this step.

C10-C20 isoprenoid biosynthesis, bacteria (module M00364, partly present)
(1) Dimethylallyl diphosphate + Isopentenyl diphosphate => Geranyl diphosphate. Dimethylallyl diphosphate + Isopentenyl diphosphate <=> Diphosphate + Geranyl diphosphate (R01658, EC 2.5.1.1). Catalysed by farnesyl diphosphate synthase: ispA (PanNE5_30280).
(2) Geranyl diphosphate + Isopentenyl diphosphate => trans,trans-Farnesyl diphosphate. Geranyl diphosphate + Isopentenyl diphosphate <=> Diphosphate + trans,trans-Farnesyl diphosphate (R02003, EC 2.5.1.10). Catalysed by farnesyl diphosphate synthase: ispA.
(3) trans,trans-Farnesyl diphosphate + Isopentenyl diphosphate => Geranylgeranyl diphosphate. Reaction R02061. No gene is listed for this step.

Further reactions
Acetyl-CoA <=> Acetoacetyl-CoA. 2 Acetyl-CoA <=> CoA + Acetoacetyl-CoA (R00238, EC 2.3.1.9). Catalysed by acetyl-CoA C-acetyltransferase: fadA (PanNE5_09810), PanNE5_13890, PanNE5_25310, PanNE5_31870, thlA (PanNE5_32010), phbA (PanNE5_33760), PanNE5_33810, PanNE5_34330, PanNE5_43680.
trans-Anhydromevalonate 5-phosphate => Isopentenyl phosphate. trans-Anhydromevalonate 5-phosphate <=> Isopentenyl phosphate + CO2 (R12895, EC 4.1.1.126). Catalysed by flavin prenyltransferase: ubiX_1 (PanNE5_19180).
1-Hydroxy-2-methyl-2-butenyl 4-diphosphate => Dimethylallyl diphosphate. Dimethylallyl diphosphate + 2 Oxidized ferredoxin + H2O <=> 1-Hydroxy-2-methyl-2-butenyl 4-diphosphate + 2 Reduced ferredoxin + 2 H+ (R08210, EC 1.17.7.4). Catalysed by 4-hydroxy-3-methylbut-2-en-1-yl diphosphate reductase: ispH2, ispH1.
trans,trans-Farnesyl diphosphate => di-trans,poly-cis-Undecaprenyl diphosphate. trans,trans-Farnesyl diphosphate + 8 Isopentenyl diphosphate <=> di-trans,poly-cis-Undecaprenyl diphosphate + 8 Diphosphate (R06447, EC 2.5.1.31). Catalysed by undecaprenyl diphosphate synthase: uppS (PanNE5_39100).
trans,trans-Farnesyl diphosphate => all-trans-Octaprenyl diphosphate. trans,trans-Farnesyl diphosphate + 5 Isopentenyl diphosphate <=> all-trans-Octaprenyl diphosphate + 5 Diphosphate (R09248, EC 2.5.1.90). Catalysed by octaprenyl-diphosphate synthase: ispB (PanNE5_19970).
S-Farnesyl protein => Protein C-terminal S-farnesyl-L-cysteine. S-Farnesyl protein + H2O <=> Protein C-terminal S-farnesyl-L-cysteine + Peptide (R09845, EC 3.4.24.84). Catalysed by STE24 endopeptidase: PanNE5_43470.
